A KEGG organism pathway
Organism: Streptococcus pneumoniae INV200 (serotype 14) (Prokaryotes > Bacteria > Bacilli > Streptococcus)
Derived from the reference map by orthology, which does not show that the pathway is active here.

## Reactions
D-Fructose 6-phosphate <=> D-Mannose 6-phosphate. D-Mannose 6-phosphate <=> D-Fructose 6-phosphate (R00772, EC 5.3.1.8). Catalysed by mannose-6-phosphate isomerase: pmi (SPNINV200_06500).
D-Fructose => D-Fructose 6-phosphate. ATP + D-Fructose <=> ADP + D-Fructose 6-phosphate (R00760, EC 2.7.1.4). Catalysed by fructokinase: scrK (SPNINV200_15430).
D-Fructose 6-phosphate => D-Fructose 1,6-bisphosphate. ATP + D-Fructose 6-phosphate <=> ADP + D-Fructose 1,6-bisphosphate (R00756, EC 2.7.1.11). Catalysed by 6-phosphofructokinase 1: pfk (SPNINV200_08200).
D-Fructose 1,6-bisphosphate <=> D-Glyceraldehyde 3-phosphate. D-Fructose 1,6-bisphosphate <=> Glycerone phosphate + D-Glyceraldehyde 3-phosphate (R01068, EC 4.1.2.13). Catalysed by fructose-bisphosphate aldolase, class II: fba (SPNINV200_05330).
D-Glyceraldehyde 3-phosphate <=> Glycerone phosphate (R01015, EC 5.3.1.1). Catalysed by triosephosphate isomerase (TIM): tpi (SPNINV200_14110).
D-Fructose 1-phosphate <=> Glycerone phosphate + D-Glyceraldehyde (R02568, EC 4.1.2.13). Catalysed by fructose-bisphosphate aldolase, class II: fba.
D-Fructose 1-phosphate => D-Fructose 1,6-bisphosphate. ATP + D-Fructose 1-phosphate <=> ADP + D-Fructose 1,6-bisphosphate (R13203, EC 2.7.1.56). Catalysed by 1-phosphofructokinase: fruK (SPNINV200_07750).
D-Fructose => D-Fructose 1-phosphate. Protein N(pi)-phospho-L-histidine + D-Fructose <=> Protein histidine + D-Fructose 1-phosphate (R03232, EC 2.7.1.202). Catalysed by fructose PTS system EIIBC or EIIC component: fruA (SPNINV200_07760).
D-Mannose => D-Mannose 6-phosphate. Protein N(pi)-phospho-L-histidine + D-Mannose <=> Protein histidine + D-Mannose 6-phosphate (R02630, EC 2.7.1.191). Catalysed by mannose PTS system EIIA component: SPNINV200_00620, SPNINV200_19750; mannose PTS system EIIAB component: manL (SPNINV200_02660); mannose PTS system EIIC component: manM (SPNINV200_02650), SPNINV200_00600, SPNINV200_19730; mannose PTS system EIID component: SPNINV200_19720, manN (SPNINV200_02640), SPNINV200_00610.
L-Rhamnulose => L-Rhamnulose 1-phosphate. ATP + L-Rhamnulose <=> ADP + L-Rhamnulose 1-phosphate (R03014, EC 2.7.1.5). Catalysed by rhamnulokinase: fucK (SPNINV200_19780).
L-Fucose <=> L-Fuculose (R03163, EC 5.3.1.25, 5.3.1.3). Catalysed by L-fucose/D-arabinose isomerase: fucI (SPNINV200_19690).
L-Fuculose 1-phosphate => (S)-Lactaldehyde + Glycerone phosphate. L-Fuculose 1-phosphate <=> Glycerone phosphate + (S)-Lactaldehyde (R02262, EC 4.1.2.17). Catalysed by L-fuculose-phosphate aldolase: fucA (SPNINV200_19770).
D-Mannitol 1-phosphate <=> D-Fructose 6-phosphate. D-Mannitol 1-phosphate + NAD+ <=> D-Fructose 6-phosphate + NADH + H+ (R00758, EC 1.1.1.17). Catalysed by mannitol-1-phosphate 5-dehydrogenase: mtlD (SPNINV200_03610).
Mannitol => D-Mannitol 1-phosphate. Protein N(pi)-phospho-L-histidine + Mannitol <=> Protein histidine + D-Mannitol 1-phosphate (R02704, EC 2.7.1.197). Catalysed by mannitol PTS system EIIA component: mtlF (SPNINV200_03600); mannitol PTS system EIICBA or EIICB component: mtlA (SPNINV200_03580).

## Compounds on the reference map, across all species
D-Fructose 6-phosphate; D-Fructose; GDP-mannose; Glycerone phosphate; D-Glyceraldehyde 3-phosphate; D-Mannose; (S)-Lactate; L-Sorbose; alpha-D-Glucose; D-Mannose 6-phosphate; GDP-L-fucose; D-Fructose 1,6-bisphosphate; Mannitol; (S)-Lactaldehyde; Mannan; L-Rhamnose; D-Glyceraldehyde; D-Mannose 1-phosphate; D-Mannitol 1-phosphate; beta-D-Fructose 2,6-bisphosphate; D-Sorbitol; L-Rhamnulose; GDP-D-mannuronate; L-Fucose; D-Fructose 1-phosphate; Sorbitol 6-phosphate; L-Fuculose 1-phosphate; L-Rhamnulose 1-phosphate; GDP-4-dehydro-6-deoxy-D-mannose; Fructan; D-Allose; L-Fuconate; L-Fuculose; (Alginate)n; L-Rhamnonate; L-Rhamnofuranose; 1,4-beta-D-Mannan; Sorbose 1-phosphate; D-Allose 6-phosphate; GDP-6-deoxy-D-talose; L-Fucose 1-phosphate; L-Rhamnono-1,4-lactone; GDP-6-deoxy-D-mannose; beta-D-Fructose 2-phosphate; 2-Dehydro-3-deoxy-L-fuconate; 2-Dehydro-3-deoxy-L-rhamnonate; (beta-D-Mannuronate)n; Oligouronide with 4-deoxy-alpha-L-erythro-hex-4-enopyranuronosyl group; ADP-mannose; 2-(alpha-D-Mannosyl)-3-phosphoglycerate; 2-O-(alpha-D-Mannosyl)-D-glycerate; L-Fucono-1,5-lactone; D-Allulose 6-phosphate; 2,4-Diketo-3-deoxy-L-fuconate; beta-L-Fucopyranose

This pathway is Fructose and mannose metabolism - Streptococcus pneumoniae INV200 (serotype 14).
KEGG pathway snv00051
Class: Metabolism > Carbohydrate metabolism

## Related pathways
Glycolysis / Gluconeogenesis; Galactose metabolism; Ascorbate and aldarate metabolism; Amino sugar and nucleotide sugar metabolism; Pyruvate metabolism
